A KEGG organism pathway
Organism: Acetobacter aceti (Prokaryotes > Bacteria > Alphaproteobacteria > Acetobacter)
Projected from a reference pathway through KEGG orthologs, so not all of it need apply to this organism.

Reaction sequence 1
1. L-Aspartate => 4-Phospho-L-aspartate. ATP + L-Aspartate <=> ADP + 4-Phospho-L-aspartate (R00480, EC 2.7.2.4). Catalysed by aspartate kinase: A0U92_05280.
2. 4-Phospho-L-aspartate => L-Aspartate 4-semialdehyde. L-Aspartate 4-semialdehyde + Orthophosphate + NADP+ <=> 4-Phospho-L-aspartate + NADPH + H+ (R02291, EC 1.2.1.11). Catalysed by aspartate-semialdehyde dehydrogenase: A0U92_13405.
3. L-Aspartate 4-semialdehyde => (2S,4S)-4-Hydroxy-2,3,4,5-tetrahydrodipicolinate. L-Aspartate 4-semialdehyde + Pyruvate <=> (2S,4S)-4-Hydroxy-2,3,4,5-tetrahydrodipicolinate + H2O (R10147, EC 4.3.3.7). Catalysed by 4-hydroxy-tetrahydrodipicolinate synthase: A0U92_06870.
4. (2S,4S)-4-Hydroxy-2,3,4,5-tetrahydrodipicolinate => 2,3,4,5-Tetrahydrodipicolinate. 2,3,4,5-Tetrahydrodipicolinate + NAD+ + H2O <=> (2S,4S)-4-Hydroxy-2,3,4,5-tetrahydrodipicolinate + NADH + H+ (R04198, EC 1.17.1.8). Catalysed by 4-hydroxy-tetrahydrodipicolinate reductase: A0U92_04140. Alternatively: 2,3,4,5-Tetrahydrodipicolinate + NADP+ + H2O <=> (2S,4S)-4-Hydroxy-2,3,4,5-tetrahydrodipicolinate + NADPH + H+ (R04199, EC 1.17.1.8). Catalysed by 4-hydroxy-tetrahydrodipicolinate reductase: A0U92_04140.
5. 2,3,4,5-Tetrahydrodipicolinate => N-Succinyl-2-L-amino-6-oxoheptanedioate. Succinyl-CoA + 2,3,4,5-Tetrahydrodipicolinate + H2O <=> CoA + N-Succinyl-2-L-amino-6-oxoheptanedioate (R04365, EC 2.3.1.117). Catalysed by 2,3,4,5-tetrahydropyridine-2,6-dicarboxylate N-succinyltransferase: A0U92_06690.
6. N-Succinyl-2-L-amino-6-oxoheptanedioate <=> N-Succinyl-LL-2,6-diaminoheptanedioate. N-Succinyl-LL-2,6-diaminoheptanedioate + 2-Oxoglutarate <=> N-Succinyl-2-L-amino-6-oxoheptanedioate + L-Glutamate (R04475, EC 2.6.1.17). Catalysed by acetylornithine/N-succinyldiaminopimelate aminotransferase: A0U92_16220; N-succinyldiaminopimelate aminotransferase: A0U92_11320.
7. N-Succinyl-LL-2,6-diaminoheptanedioate => LL-2,6-Diaminoheptanedioate. N-Succinyl-LL-2,6-diaminoheptanedioate + H2O <=> Succinate + LL-2,6-Diaminoheptanedioate (R02734, EC 3.5.1.18). Catalysed by succinyl-diaminopimelate desuccinylase: A0U92_06695.
8. LL-2,6-Diaminoheptanedioate <=> meso-2,6-Diaminoheptanedioate (R02735, EC 5.1.1.7). Catalysed by diaminopimelate epimerase: A0U92_10310.
9. meso-2,6-Diaminoheptanedioate => L-Lysine. meso-2,6-Diaminoheptanedioate <=> L-Lysine + CO2 (R00451, EC 4.1.1.20). Catalysed by diaminopimelate decarboxylase: A0U92_07425.

Further reactions
* meso-2,6-Diaminoheptanedioate => UDP-N-acetylmuramoyl-L-alanyl-gamma-D-glutamyl-meso-2,6-diaminopimelate. ATP + UDP-N-acetylmuramoyl-L-alanyl-D-glutamate + meso-2,6-Diaminoheptanedioate <=> ADP + Orthophosphate + UDP-N-acetylmuramoyl-L-alanyl-gamma-D-glutamyl-meso-2,6-diaminopimelate (R02788, EC 6.3.2.13). Catalysed by UDP-N-acetylmuramoyl-L-alanyl-D-glutamate--2,6-diaminopimelate ligase: A0U92_04030.
* UDP-N-acetylmuramoyl-L-alanyl-gamma-D-glutamyl-meso-2,6-diaminopimelate => UDP-N-acetylmuramoyl-L-alanyl-D-glutamyl-6-carboxy-L-lysyl-D-alanyl-D-alanine. ATP + UDP-N-acetylmuramoyl-L-alanyl-gamma-D-glutamyl-meso-2,6-diaminopimelate + D-Alanyl-D-alanine <=> ADP + Orthophosphate + UDP-N-acetylmuramoyl-L-alanyl-D-glutamyl-6-carboxy-L-lysyl-D-alanyl-D-alanine (R04617, EC 6.3.2.10). Catalysed by UDP-N-acetylmuramoyl-tripeptide--D-alanyl-D-alanine ligase: A0U92_04025.
* L-Homoserine <=> L-Aspartate 4-semialdehyde. L-Homoserine + NAD+ <=> L-Aspartate 4-semialdehyde + NADH + H+ (R01773, EC 1.1.1.3). Catalysed by homoserine dehydrogenase: A0U92_07680.
* L-Homoserine <=> L-Aspartate 4-semialdehyde. L-Homoserine + NADP+ <=> L-Aspartate 4-semialdehyde + NADPH + H+ (R01775, EC 1.1.1.3). Catalysed by homoserine dehydrogenase: A0U92_07680.

The pathway described above: Lysine biosynthesis - Acetobacter aceti
KEGG pathway aace00300
Class: Metabolism > Amino acid metabolism

Modules complete in this genome
* Lysine biosynthesis, succinyl-DAP pathway, aspartate => lysine (M00016)
